One subsystem of 2591848.3 (emmamglass/ProbioticsAndWomensHealth), a genome-scale metabolic model of Tsukamurella sputi: 4 reactions and 5 genes.
The model file names no subsystems; reactions are grouped by the subsystem or pathway that their identifiers have in BiGG, VMH, KEGG or MetaCyc, so a group may be only a fragment of its pathway.
Gene identifiers with a prefix, such as tsm:ASU32_04910, appear to be sequence matches in KEGG and can belong to other species.

- Itaconate + ATP + CoA <=> Itaconyl-CoA + ADP + Phosphate in the cytosol. Itaconate--CoA ligase (ADP-forming) (EC 6.2.1.5), encoded by tsm:ASU32_04910 or tsm:ASU32_04915.
- L-Citramalyl-CoA <=> H2O + Itaconyl-CoA in the cytosol. (3S)-Citramalyl-Coa Hydro-Lyase (Itaconyl-Coa-Forming) (EC 4.2.1.56), encoded by moy:CVS54_01932.
- Succinyl-CoA + Itaconate <=> Succinate + Itaconyl-CoA in the cytosol. Succinyl-CoA:citramalate CoA-transferase (EC 2.8.3.20, 2.8.3.7), encoded by sfa:Sfla_1417 or sace:GIY23_13735.
- S-Citramalate + Succinyl-CoA <=> Succinate + L-Citramalyl-CoA in the cytosol. Succinyl-CoA:citramalate CoA-transferase (EC 2.8.3.7), encoded by sfa:Sfla_1417 or sace:GIY23_13735.

Genes: tsm:ASU32_04910, tsm:ASU32_04915, moy:CVS54_01932, sfa:Sfla_1417, sace:GIY23_13735

Subsystem: C5-Branched dibasic acid metabolism